Oleoresin monoterpene volatiles biosynthesis

Organism: Vigna unguiculata
Source: Plant Reactome R-VUN-1119593; GO: monoterpene biosynthetic process (GO:0043693)

Inferred computationally, by protein orthology, from the curated rice pathway; names of forms and residue numbers follow that pathway's proteins.

Part of: Secondary metabolism

Steps:

Reaction 1: (-)-(4S)-limonene synthase
Inputs: GPP
Outputs: (-)-limonene + PPi
Compartment: plastid stroma
Enzyme or catalyst: Vigun03g301300.v1.2, (4S)-limonene synthase activity (EC 4.2.3.16)
Where:
  GPP = geranyl diphosphate
  (-)-limonene = (4S)-limonene

Members (1): Vigun03g301300.v1.2